(R,R)-butane-2,3-diol biosynthesis in Mucilaginibacter terrigena

Class: Polyol metabolism. Proteins placed by automatic annotation (unreviewed entries).

Sub-pathway: (R,R)-butane-2,3-diol from pyruvate
Step 2 of 3: acetolactate decarboxylase (EC 4.1.1.5). Genes: budA (EWM62_15030, A0A4Q5LJY0)
  (2S)-2-acetolactate + H(+) = (R)-acetoin + CO2 [RHEA:21580]
